Organism: Digitaria exilis
Source: MapMan bin assignment (PLAZA 5.0)

Genes assigned to this bin (17):
Dexi5A01G0014170, Dexi3B01G0017500, Dexi7B01G0000360, Dexi8B01G0003710, Dexi5B01G0009280, Dexi5A01G0008820, Dexi6A01G0010540, Dexi5B01G0014330, Dexi4A01G0020740, Dexi4B01G0020150, Dexi3A01G0017040, Dexi1B01G0017060, Dexi3B01G0027510, Dexi5B01G0035230, Dexi1A01G0018140, Dexi8A01G0004310, Dexi3A01G0026660

MapMan bin: Protein homeostasis > ubiquitin-proteasome system > ubiquitin-fold protein conjugation > ubiquitin conjugation (ubiquitylation) > ubiquitin-ligase E3 activities > RING-domain E3 ligase activities > RING-v-class E3 ligase
Identifier: 19.2.2.1.4.3.4
Parent bin: Protein homeostasis > ubiquitin-proteasome system > ubiquitin-fold protein conjugation > ubiquitin conjugation (ubiquitylation) > ubiquitin-ligase E3 activities > RING-domain E3 ligase activities
